Fatty acid biosynthesis - Fusarium vanettenii
KEGG pathway nhe00061
Organism: Fusarium vanettenii (Eukaryotes > Fungi > Ascomycetes > Sordariomycetes)
Projected from a reference pathway through KEGG orthologs, so not all of it need apply to this organism.
Class: Metabolism > Lipid metabolism

Fatty acid biosynthesis, elongation (module M00083, complete in this genome)
(1) Acetyl-[acyl-carrier protein] + Malonyl-[acyl-carrier protein] => Acetoacetyl-[acp]. Acetyl-[acyl-carrier protein] + Malonyl-[acyl-carrier protein] <=> Acetoacetyl-[acp] + CO2 + Acyl-carrier protein (R04355, EC 2.3.1.179, 2.3.1.86). Catalysed by fatty acid synthase subunit alpha, fungi type: NECHADRAFT_72277; 3-oxoacyl-[acyl-carrier-protein] synthase II: NECHADRAFT_38302.
(2) Acetoacetyl-[acp] <=> (3R)-3-Hydroxybutanoyl-[acyl-carrier protein]. (3R)-3-Hydroxybutanoyl-[acyl-carrier protein] + NADP+ <=> Acetoacetyl-[acp] + NADPH + H+ (R04533, EC 1.1.1.100, 2.3.1.86). Catalysed by 3-oxoacyl-[acyl-carrier protein] reductase: NECHADRAFT_42518, NECHADRAFT_49938, NECHADRAFT_47806, NECHADRAFT_87890, NECHADRAFT_53240, NECHADRAFT_94717, NECHADRAFT_94998; fatty acid synthase subunit alpha, fungi type: NECHADRAFT_72277.
(3) (3R)-3-Hydroxybutanoyl-[acyl-carrier protein] <=> But-2-enoyl-[acyl-carrier protein]. (3R)-3-Hydroxybutanoyl-[acyl-carrier protein] <=> But-2-enoyl-[acyl-carrier protein] + H2O (R04428, EC 2.3.1.86). Catalysed by fatty acid synthase subunit beta, fungi type: NECHADRAFT_64009.
(4) But-2-enoyl-[acyl-carrier protein] <=> Butyryl-[acp]. Butyryl-[acp] + NADP+ <=> But-2-enoyl-[acyl-carrier protein] + NADPH + H+ (R04430, EC 2.3.1.86, 1.3.1.-). Catalysed by fatty acid synthase subunit beta, fungi type: NECHADRAFT_64009; mitochondrial enoyl-[acyl-carrier protein] reductase / trans-2-enoyl-CoA reductase: NECHADRAFT_99584.
(5) Butyryl-[acp] + Malonyl-[acyl-carrier protein] => 3-Oxohexanoyl-[acp]. Butyryl-[acp] + Malonyl-[acyl-carrier protein] <=> 3-Oxohexanoyl-[acp] + CO2 + Acyl-carrier protein (R04952, EC 2.3.1.179, 2.3.1.86). Catalysed by fatty acid synthase subunit alpha, fungi type: NECHADRAFT_72277; 3-oxoacyl-[acyl-carrier-protein] synthase II: NECHADRAFT_38302.
(6) 3-Oxohexanoyl-[acp] <=> (3R)-3-Hydroxyhexanoyl-[acyl-carrier protein]. (3R)-3-Hydroxyhexanoyl-[acyl-carrier protein] + NADP+ <=> 3-Oxohexanoyl-[acp] + NADPH + H+ (R04953, EC 1.1.1.100, 2.3.1.86). Catalysed by 3-oxoacyl-[acyl-carrier protein] reductase: NECHADRAFT_42518, NECHADRAFT_49938, NECHADRAFT_47806, NECHADRAFT_87890, NECHADRAFT_53240, NECHADRAFT_94717, NECHADRAFT_94998; fatty acid synthase subunit alpha, fungi type: NECHADRAFT_72277.
(7) (3R)-3-Hydroxyhexanoyl-[acyl-carrier protein] <=> trans-Hex-2-enoyl-[acp]. (3R)-3-Hydroxyhexanoyl-[acyl-carrier protein] <=> trans-Hex-2-enoyl-[acp] + H2O (R04954, EC 2.3.1.86). Catalysed by fatty acid synthase subunit beta, fungi type: NECHADRAFT_64009.
(8) trans-Hex-2-enoyl-[acp] <=> Hexanoyl-[acp]. Hexanoyl-[acp] + NADP+ <=> trans-Hex-2-enoyl-[acp] + NADPH + H+ (R04956, EC 2.3.1.86, 1.3.1.-). Catalysed by fatty acid synthase subunit beta, fungi type: NECHADRAFT_64009; mitochondrial enoyl-[acyl-carrier protein] reductase / trans-2-enoyl-CoA reductase: NECHADRAFT_99584.
(9) Hexanoyl-[acp] + Malonyl-[acyl-carrier protein] => 3-Oxooctanoyl-[acp]. Hexanoyl-[acp] + Malonyl-[acyl-carrier protein] <=> 3-Oxooctanoyl-[acp] + CO2 + Acyl-carrier protein (R04957, EC 2.3.1.179, 2.3.1.86). Catalysed by fatty acid synthase subunit alpha, fungi type: NECHADRAFT_72277; 3-oxoacyl-[acyl-carrier-protein] synthase II: NECHADRAFT_38302.
(10) 3-Oxooctanoyl-[acp] <=> (3R)-3-Hydroxyoctanoyl-[acyl-carrier protein]. (3R)-3-Hydroxyoctanoyl-[acyl-carrier protein] + NADP+ <=> 3-Oxooctanoyl-[acp] + NADPH + H+ (R04536, EC 1.1.1.100, 2.3.1.86). Catalysed by 3-oxoacyl-[acyl-carrier protein] reductase: NECHADRAFT_42518, NECHADRAFT_49938, NECHADRAFT_47806, NECHADRAFT_87890, NECHADRAFT_53240, NECHADRAFT_94717, NECHADRAFT_94998; fatty acid synthase subunit alpha, fungi type: NECHADRAFT_72277.
(11) (3R)-3-Hydroxyoctanoyl-[acyl-carrier protein] <=> trans-Oct-2-enoyl-[acp]. (3R)-3-Hydroxyoctanoyl-[acyl-carrier protein] <=> trans-Oct-2-enoyl-[acp] + H2O (R04537, EC 2.3.1.86). Catalysed by fatty acid synthase subunit beta, fungi type: NECHADRAFT_64009.
(12) trans-Oct-2-enoyl-[acp] <=> Octanoyl-[acp]. Octanoyl-[acp] + NADP+ <=> trans-Oct-2-enoyl-[acp] + NADPH + H+ (R04959, EC 2.3.1.86, 1.3.1.-). Catalysed by fatty acid synthase subunit beta, fungi type: NECHADRAFT_64009; mitochondrial enoyl-[acyl-carrier protein] reductase / trans-2-enoyl-CoA reductase: NECHADRAFT_99584.
(13) Octanoyl-[acp] + Malonyl-[acyl-carrier protein] => 3-Oxodecanoyl-[acp]. Octanoyl-[acp] + Malonyl-[acyl-carrier protein] <=> 3-Oxodecanoyl-[acp] + CO2 + Acyl-carrier protein (R04960, EC 2.3.1.179, 2.3.1.86). Catalysed by fatty acid synthase subunit alpha, fungi type: NECHADRAFT_72277; 3-oxoacyl-[acyl-carrier-protein] synthase II: NECHADRAFT_38302.
(14) 3-Oxodecanoyl-[acp] <=> (3R)-3-Hydroxydecanoyl-[acyl-carrier protein]. (3R)-3-Hydroxydecanoyl-[acyl-carrier protein] + NADP+ <=> 3-Oxodecanoyl-[acp] + NADPH (R04534, EC 1.1.1.100, 2.3.1.86). Catalysed by 3-oxoacyl-[acyl-carrier protein] reductase: NECHADRAFT_42518, NECHADRAFT_49938, NECHADRAFT_47806, NECHADRAFT_87890, NECHADRAFT_53240, NECHADRAFT_94717, NECHADRAFT_94998; fatty acid synthase subunit alpha, fungi type: NECHADRAFT_72277.
(15) (3R)-3-Hydroxydecanoyl-[acyl-carrier protein] <=> trans-Dec-2-enoyl-[acp]. (3R)-3-Hydroxydecanoyl-[acyl-carrier protein] <=> trans-Dec-2-enoyl-[acp] + H2O (R04535, EC 2.3.1.86). Catalysed by fatty acid synthase subunit beta, fungi type: NECHADRAFT_64009.
(16) trans-Dec-2-enoyl-[acp] <=> Decanoyl-[acp]. Decanoyl-[acp] + NADP+ <=> trans-Dec-2-enoyl-[acp] + NADPH + H+ (R04962, EC 2.3.1.86, 1.3.1.-). Catalysed by fatty acid synthase subunit beta, fungi type: NECHADRAFT_64009; mitochondrial enoyl-[acyl-carrier protein] reductase / trans-2-enoyl-CoA reductase: NECHADRAFT_99584.
(17) Decanoyl-[acp] + Malonyl-[acyl-carrier protein] => 3-Oxododecanoyl-[acp]. Decanoyl-[acp] + Malonyl-[acyl-carrier protein] <=> 3-Oxododecanoyl-[acp] + CO2 + Acyl-carrier protein (R04963, EC 2.3.1.179, 2.3.1.86). Catalysed by fatty acid synthase subunit alpha, fungi type: NECHADRAFT_72277; 3-oxoacyl-[acyl-carrier-protein] synthase II: NECHADRAFT_38302.
(18) 3-Oxododecanoyl-[acp] <=> (3R)-3-Hydroxydodecanoyl-[acyl-carrier protein]. (3R)-3-Hydroxydodecanoyl-[acyl-carrier protein] + NADP+ <=> 3-Oxododecanoyl-[acp] + NADPH + H+ (R04964, EC 1.1.1.100, 2.3.1.86). Catalysed by 3-oxoacyl-[acyl-carrier protein] reductase: NECHADRAFT_42518, NECHADRAFT_49938, NECHADRAFT_47806, NECHADRAFT_87890, NECHADRAFT_53240, NECHADRAFT_94717, NECHADRAFT_94998; fatty acid synthase subunit alpha, fungi type: NECHADRAFT_72277.
(19) (3R)-3-Hydroxydodecanoyl-[acyl-carrier protein] <=> trans-Dodec-2-enoyl-[acp]. (3R)-3-Hydroxydodecanoyl-[acyl-carrier protein] <=> trans-Dodec-2-enoyl-[acp] + H2O (R04965, EC 2.3.1.86). Catalysed by fatty acid synthase subunit beta, fungi type: NECHADRAFT_64009.
(20) trans-Dodec-2-enoyl-[acp] <=> Dodecanoyl-[acyl-carrier protein]. Dodecanoyl-[acyl-carrier protein] + NADP+ <=> trans-Dodec-2-enoyl-[acp] + NADPH + H+ (R04725, EC 2.3.1.86, 1.3.1.-). Catalysed by fatty acid synthase subunit beta, fungi type: NECHADRAFT_64009; mitochondrial enoyl-[acyl-carrier protein] reductase / trans-2-enoyl-CoA reductase: NECHADRAFT_99584.
(21) Dodecanoyl-[acyl-carrier protein] + Malonyl-[acyl-carrier protein] => 3-Oxotetradecanoyl-[acp]. Dodecanoyl-[acyl-carrier protein] + Malonyl-[acyl-carrier protein] <=> 3-Oxotetradecanoyl-[acp] + CO2 + Acyl-carrier protein (R04726, EC 2.3.1.179, 2.3.1.86). Catalysed by fatty acid synthase subunit alpha, fungi type: NECHADRAFT_72277; 3-oxoacyl-[acyl-carrier-protein] synthase II: NECHADRAFT_38302.
(22) 3-Oxotetradecanoyl-[acp] <=> (3R)-3-Hydroxytetradecanoyl-[acyl-carrier protein]. (3R)-3-Hydroxytetradecanoyl-[acyl-carrier protein] + NADP+ <=> 3-Oxotetradecanoyl-[acp] + NADPH + H+ (R04566, EC 1.1.1.100, 2.3.1.86). Catalysed by 3-oxoacyl-[acyl-carrier protein] reductase: NECHADRAFT_42518, NECHADRAFT_49938, NECHADRAFT_47806, NECHADRAFT_87890, NECHADRAFT_53240, NECHADRAFT_94717, NECHADRAFT_94998; fatty acid synthase subunit alpha, fungi type: NECHADRAFT_72277.
(23) (3R)-3-Hydroxytetradecanoyl-[acyl-carrier protein] <=> trans-Tetradec-2-enoyl-[acp]. (3R)-3-Hydroxytetradecanoyl-[acyl-carrier protein] <=> trans-Tetradec-2-enoyl-[acp] + H2O (R04568, EC 2.3.1.86). Catalysed by fatty acid synthase subunit beta, fungi type: NECHADRAFT_64009.
(24) trans-Tetradec-2-enoyl-[acp] <=> Tetradecanoyl-[acp]. Tetradecanoyl-[acp] + NADP+ <=> trans-Tetradec-2-enoyl-[acp] + NADPH + H+ (R04967, EC 2.3.1.86, 1.3.1.-). Catalysed by fatty acid synthase subunit beta, fungi type: NECHADRAFT_64009; mitochondrial enoyl-[acyl-carrier protein] reductase / trans-2-enoyl-CoA reductase: NECHADRAFT_99584.
(25) Tetradecanoyl-[acp] + Malonyl-[acyl-carrier protein] => 3-Oxohexadecanoyl-[acp]. Tetradecanoyl-[acp] + Malonyl-[acyl-carrier protein] <=> 3-Oxohexadecanoyl-[acp] + CO2 + Acyl-carrier protein (R04968, EC 2.3.1.179, 2.3.1.86). Catalysed by fatty acid synthase subunit alpha, fungi type: NECHADRAFT_72277; 3-oxoacyl-[acyl-carrier-protein] synthase II: NECHADRAFT_38302.
(26) 3-Oxohexadecanoyl-[acp] <=> (3R)-3-Hydroxypalmitoyl-[acyl-carrier protein]. (3R)-3-Hydroxypalmitoyl-[acyl-carrier protein] + NADP+ <=> 3-Oxohexadecanoyl-[acp] + NADPH + H+ (R04543, EC 1.1.1.100, 2.3.1.86). Catalysed by 3-oxoacyl-[acyl-carrier protein] reductase: NECHADRAFT_42518, NECHADRAFT_49938, NECHADRAFT_47806, NECHADRAFT_87890, NECHADRAFT_53240, NECHADRAFT_94717, NECHADRAFT_94998; fatty acid synthase subunit alpha, fungi type: NECHADRAFT_72277.
(27) (3R)-3-Hydroxypalmitoyl-[acyl-carrier protein] <=> trans-Hexadec-2-enoyl-[acp]. (3R)-3-Hydroxypalmitoyl-[acyl-carrier protein] <=> trans-Hexadec-2-enoyl-[acp] + H2O (R04544, EC 2.3.1.86). Catalysed by fatty acid synthase subunit beta, fungi type: NECHADRAFT_64009.
(28) trans-Hexadec-2-enoyl-[acp] <=> Hexadecanoyl-[acp]. Hexadecanoyl-[acp] + NADP+ <=> trans-Hexadec-2-enoyl-[acp] + NADPH + H+ (R04970, EC 2.3.1.86, 1.3.1.-). Catalysed by fatty acid synthase subunit beta, fungi type: NECHADRAFT_64009; mitochondrial enoyl-[acyl-carrier protein] reductase / trans-2-enoyl-CoA reductase: NECHADRAFT_99584.

Fatty acid biosynthesis, initiation (module M00082, complete in this genome)
(1) Acetyl-CoA <=> Malonyl-CoA. ATP + Acetyl-CoA + HCO3- <=> ADP + Orthophosphate + Malonyl-CoA (R00742, EC 6.4.1.2). Catalysed by acetyl-CoA carboxylase / biotin carboxylase 1: NECHADRAFT_60541.
(2) Malonyl-CoA => Malonyl-[acyl-carrier protein]. Malonyl-CoA + Acyl-carrier protein <=> CoA + Malonyl-[acyl-carrier protein] (R01626, EC 2.3.1.86). Catalysed by fatty acid synthase subunit beta, fungi type: NECHADRAFT_64009.
(3) From the substrate of step 1: Acetyl-CoA => Acetyl-[acyl-carrier protein]. Acetyl-CoA + Acyl-carrier protein <=> CoA + Acetyl-[acyl-carrier protein] (R01624, EC 2.3.1.86). Catalysed by fatty acid synthase subunit beta, fungi type: NECHADRAFT_64009.
(4) Acetyl-[acyl-carrier protein] + Malonyl-[acyl-carrier protein] => Acetoacetyl-[acp]. Reaction R04355 (NECHADRAFT_72277, NECHADRAFT_38302), as in step 1 of module M00083.

Further reactions
  Hexadecanoic acid => Palmitoyl-CoA. ATP + Hexadecanoic acid + CoA <=> AMP + Palmitoyl-CoA + Diphosphate (R01280, EC 6.2.1.3). Catalysed by long-chain-fatty-acid---CoA ligase: NECHADRAFT_89468, NECHADRAFT_57078, NECHADRAFT_59265, NECHADRAFT_68906.
  Acyl-[acyl-carrier protein] + Malonyl-[acyl-carrier protein] => 3-Oxoacyl-[acyl-carrier protein]. Acyl-[acyl-carrier protein] + Malonyl-[acyl-carrier protein] <=> 3-Oxoacyl-[acyl-carrier protein] + CO2 + Acyl-carrier protein (R02768, EC 2.3.1.179). Catalysed by 3-oxoacyl-[acyl-carrier-protein] synthase II: NECHADRAFT_38302.
  3-Oxoacyl-[acyl-carrier protein] <=> (3R)-3-Hydroxyacyl-[acyl-carrier protein]. (3R)-3-Hydroxyacyl-[acyl-carrier protein] + NADP+ <=> 3-Oxoacyl-[acyl-carrier protein] + NADPH + H+ (R02767, EC 1.1.1.100). Catalysed by 3-oxoacyl-[acyl-carrier protein] reductase: NECHADRAFT_42518, NECHADRAFT_49938, NECHADRAFT_47806, NECHADRAFT_87890, NECHADRAFT_53240, NECHADRAFT_94717, NECHADRAFT_94998.
  trans-2,3-Dehydroacyl-[acyl-carrier protein] <=> Acyl-[acyl-carrier protein]. Acyl-[acyl-carrier protein] + NADP+ <=> trans-2,3-Dehydroacyl-[acyl-carrier protein] + NADPH + H+ (R01404, EC 1.3.1.-). Catalysed by fatty acid synthase subunit beta, fungi type: NECHADRAFT_64009; mitochondrial enoyl-[acyl-carrier protein] reductase / trans-2-enoyl-CoA reductase: NECHADRAFT_99584.
  Hexadecanoyl-[acp] + Malonyl-[acyl-carrier protein] => 3-Oxostearoyl-[acp]. Hexadecanoyl-[acp] + Malonyl-[acyl-carrier protein] <=> 3-Oxostearoyl-[acp] + Acyl-carrier protein + CO2 (R07762, EC 2.3.1.179). Catalysed by 3-oxoacyl-[acyl-carrier-protein] synthase II: NECHADRAFT_38302.
  3-Oxostearoyl-[acp] <=> (3R)-3-Hydroxyoctadecanoyl-[acyl-carrier protein]. 3-Oxostearoyl-[acp] + NADPH + H+ <=> (3R)-3-Hydroxyoctadecanoyl-[acyl-carrier protein] + NADP+ (R07763, EC 1.1.1.100). Catalysed by 3-oxoacyl-[acyl-carrier protein] reductase: NECHADRAFT_42518, NECHADRAFT_49938, NECHADRAFT_47806, NECHADRAFT_87890, NECHADRAFT_53240, NECHADRAFT_94717, NECHADRAFT_94998.
  Hexadecanoyl-[acp] => Palmitoyl-CoA. Hexadecanoyl-[acp] + CoA <=> Palmitoyl-CoA + Acyl-carrier protein (R10700, EC 2.3.1.86). Catalysed by fatty acid synthase subunit beta, fungi type: NECHADRAFT_64009.
  Long-chain fatty acid => Long-chain acyl-CoA. ATP + Long-chain fatty acid + CoA <=> AMP + Diphosphate + Long-chain acyl-CoA (R00390, EC 6.2.1.3). Catalysed by long-chain-fatty-acid---CoA ligase: NECHADRAFT_89468, NECHADRAFT_57078, NECHADRAFT_59265, NECHADRAFT_68906.
  Malonyl-CoA + Acetyl-CoA => Long-chain acyl-CoA. Acetyl-CoA + n Malonyl-CoA + 2n NADPH + 4n H+ <=> Long-chain acyl-CoA + n CoA + n CO2 + 2n NADP+ + n H2O (R05190, EC 2.3.1.86). Catalysed by fatty acid synthase subunit alpha, fungi type: NECHADRAFT_72277; fatty acid synthase subunit beta, fungi type: NECHADRAFT_64009.
  Malonate => Malonyl-CoA. ATP + Malonate + CoA <=> AMP + Diphosphate + Malonyl-CoA (R12300, EC 6.2.1.76, 6.2.1.-). Catalysed by malonyl-CoA/methylmalonyl-CoA synthetase: NECHADRAFT_31021.

Other genes on the map
  NECHADRAFT_102223: hypothetical protein [K03955]

Modules complete in this genome
  beta-Oxidation, acyl-CoA synthesis (M00086)
  Fatty acid biosynthesis, initiation (M00082)
  Fatty acid biosynthesis, elongation (M00083)
